Organism: Carpinus fangiana
Source: MapMan bin assignment (PLAZA 5.0)

Regulation (5):
Cfa015518, Cfa020009, Cfa020011, Cfa020502, Cfa024674

Transport (6):
Cfa011591, Cfa002978, Cfa015757, Cfa017292, Cfa011592, Cfa027055

MapMan bin: Nutrient uptake > metal homeostasis > copper
Identifier: 25.4.3
Parent bin: Nutrient uptake > metal homeostasis
Child terms with annotated genes: Nutrient uptake > metal homeostasis > copper > regulation (5); Nutrient uptake > metal homeostasis > copper > uptake transport (6)
